Organism: Endozoicomonas montiporae. Proteins placed by automatic annotation (unreviewed entries).

Sub-pathway: L-glutamate from L-proline
Step 2 of 2: L-glutamate gamma-semialdehyde dehydrogenase (EC 1.2.1.88); proline dehydrogenase (EC 1.5.5.2). Genes: GZ77_20715 (A0A081N341)
  L-glutamate 5-semialdehyde + NAD(+) + H2O = L-glutamate + NADH + 2 H(+) [RHEA:30235]
  L-proline + a quinone = (S)-1-pyrroline-5-carboxylate + a quinol + H(+) [RHEA:23784]

Pathway: L-proline degradation into L-glutamate (amino-acid degradation) in Endozoicomonas montiporae.
